# Nicotinate and nicotinamide metabolism - Corynebacterium qintianiae
KEGG pathway cqn00760
Organism: Corynebacterium qintianiae (Prokaryotes > Bacteria > Actinomycetota > Corynebacterium)
Projected from a reference pathway through KEGG orthologs, so not all of it need apply to this organism.
Class: Metabolism > Metabolism of cofactors and vitamins

NAD biosynthesis, aspartate => quinolinate => NAD (module M00115, partly present):
Step 1: L-Aspartate => Iminoaspartate. Reaction R00481 or R07410 or R07407. No gene is listed for this step.
Step 2: Iminoaspartate => Quinolinate. Reaction R04292. No gene is listed for this step.
Step 3: Quinolinate => Nicotinate D-ribonucleotide. Nicotinate D-ribonucleotide + Diphosphate + CO2 <=> Quinolinate + 5-Phospho-alpha-D-ribose 1-diphosphate (R03348, EC 2.4.2.19). Catalysed by nicotinate-nucleotide pyrophosphorylase (carboxylating): G7Y29_09485.
Step 4: Nicotinate D-ribonucleotide <=> Deamino-NAD+. ATP + Nicotinate D-ribonucleotide <=> Diphosphate + Deamino-NAD+ (R03005, EC 2.7.7.18). Catalysed by nicotinate-nucleotide adenylyltransferase: G7Y29_08195.
Step 5: Deamino-NAD+ => NAD+. ATP + Deamino-NAD+ + Ammonia <=> AMP + Diphosphate + NAD+ (R00189, EC 6.3.1.5). Catalysed by NAD+ synthase: nadE (G7Y29_08715).

Further reactions:
* Succinate semialdehyde => Succinate. Succinate semialdehyde + NAD+ + H2O <=> Succinate + NADH + H+ (R00713, EC 1.2.1.16). Catalysed by succinate-semialdehyde dehydrogenase / glutarate-semialdehyde dehydrogenase: G7Y29_07700, G7Y29_01495.
* Succinate semialdehyde => Succinate. Succinate semialdehyde + NADP+ + H2O <=> Succinate + NADPH + H+ (R00714, EC 1.2.1.16, 1.2.1.79). Catalysed by succinate-semialdehyde dehydrogenase / glutarate-semialdehyde dehydrogenase: G7Y29_07700, G7Y29_01495.
* Nicotinate D-ribonucleotide <=> Nicotinate. Nicotinate D-ribonucleotide + Diphosphate + ADP + Orthophosphate <=> Nicotinate + 5-Phospho-alpha-D-ribose 1-diphosphate + ATP + H2O + H+ (R01724, EC 6.3.4.21). Catalysed by nicotinate phosphoribosyltransferase: G7Y29_08660.
* Nicotinate D-ribonucleotide => Nicotinate D-ribonucleoside. Nicotinate D-ribonucleotide + H2O <=> Nicotinate D-ribonucleoside + Orthophosphate (R03346, EC 3.1.3.5). Catalysed by 5'-nucleotidase: G7Y29_03890.
* Nicotinamide => Nicotinate. Nicotinamide + H2O <=> Nicotinate + Ammonia (R01268, EC 3.5.1.19). Catalysed by nicotinamidase/pyrazinamidase: G7Y29_08560.
* Nicotinamide D-ribonucleotide <=> NAD+. ATP + Nicotinamide D-ribonucleotide <=> Diphosphate + NAD+ (R00137, EC 2.7.7.18). Catalysed by nicotinate-nucleotide adenylyltransferase: G7Y29_08195.
* NAD+ => NADP+. ATP + NAD+ <=> ADP + NADP+ (R00104, EC 2.7.1.23). Catalysed by NAD+ kinase: G7Y29_05135.
* Nicotinamide D-ribonucleotide => Nicotinate D-ribonucleotide. Nicotinamide D-ribonucleotide + H2O <=> Nicotinate D-ribonucleotide + Ammonia (R02322, EC 3.5.1.42). Catalysed by nicotinamide-nucleotide amidase: G7Y29_06580.
* Nicotinamide D-ribonucleotide => Nicotinamide-beta-riboside. Nicotinamide D-ribonucleotide + H2O <=> Nicotinamide-beta-riboside + Orthophosphate (R02323, EC 3.1.3.5). Catalysed by 5'-nucleotidase: G7Y29_03890.
